A KEGG organism pathway
Organism: Apium graveolens (celery) (Eukaryotes > Plants > Eudicots > Parsley family)
Projected from a reference pathway through KEGG orthologs, so not all of it need apply to this organism.
Only part of this genome's gene assignments is listed here.

## Reactions
* L-Tryptophan => Tryptamine. L-Tryptophan <=> Tryptamine + CO2 (R00685, EC 4.1.1.105, 4.1.1.28). Catalysed by aromatic-L-amino-acid/L-tryptophan decarboxylase: 141686641.
* Wieland-Gumlich aldehyde => Prestrychnine. Wieland-Gumlich aldehyde + Malonyl-CoA <=> Prestrychnine + CoA (R13334, EC 2.3.1.325). Catalysed by 17,18-epoxy-17-hydroxycur-19-ene N-malonyltransferase: 141673715, 141714299.
* Rhazimol => Akuammiline. Acetyl-CoA + Rhazimol <=> CoA + Akuammiline (R13362, EC 2.3.1.322). Catalysed by akuammiline synthase 1: 141682904, 141685014, 141710755.
* Wieland-Gumlich aldehyde => Diaboline. Wieland-Gumlich aldehyde + Acetyl-CoA <=> Diaboline + CoA (R13335, EC 2.3.1.326). Catalysed by (19E)-17,18-epoxy-17-hydroxycur-19-ene N-acetyltransferase: 141685025.

This pathway is Indole alkaloid biosynthesis - Apium graveolens (celery).
KEGG pathway agrv00901
Class: Metabolism > Biosynthesis of other secondary metabolites
